Organism: Devosia elaeis. Proteins placed by automatic annotation (unreviewed entries).

Sub-pathway: CDP-diacylglycerol from sn-glycerol 3-phosphate
Step 3 of 3: phosphatidate cytidylyltransferase (EC 2.7.7.41). Genes: A3840_00790 (A0A178I6P2)
  a 1,2-diacyl-sn-glycero-3-phosphate + CTP + H(+) = a CDP-1,2-diacyl-sn-glycerol + diphosphate [RHEA:16229]

Pathway: CDP-diacylglycerol biosynthesis (phospholipid metabolism) in Devosia elaeis.
